Organism: Haliangium ochraceum DSM 14365, genome GCF_000024805.1 (Myxococcota); 8 of 16 orthologous groups of one pathway present.

- RpoA, DNA-directed RNA polymerase, alpha subunit/40 kD subunit (COG0202): HOCH_RS19590 (WP_012829077.1, 344 aa)
- RpoB, DNA-directed RNA polymerase, beta subunit/140 kD subunit (COG0085): HOCH_RS19765 (WP_012829114.1, 1403 aa)
- RpoC, DNA-directed RNA polymerase, beta' subunit/160 kD subunit (COG0086): HOCH_RS19760 (WP_012829113.1, 1388 aa)
- RpoD, DNA-directed RNA polymerase, sigma subunit (sigma70/sigma32) (COG0568): HOCH_RS12295 (WP_012827659.1, 389 aa), HOCH_RS13350 (WP_012827866.1, 298 aa), HOCH_RS24350 (WP_012829996.1, 246 aa), HOCH_RS31770 (WP_275942120.1, 636 aa), HOCH_RS36485 (WP_012829601.1, 465 aa), HOCH_RS36590 (WP_012829748.1, 436 aa)
- RpoE, DNA-directed RNA polymerase specialized sigma subunit, sigma24 family (COG1595): HOCH_RS00230 (WP_152629408.1, 255 aa), HOCH_RS00755 (WP_012825413.1, 192 aa), HOCH_RS01450 (WP_012825552.1, 193 aa), HOCH_RS01490 (WP_012825560.1, 229 aa), HOCH_RS01815 (WP_012825623.1, 214 aa), HOCH_RS05575 (WP_012826339.1, 211 aa), HOCH_RS06055 (WP_012826428.1, 206 aa), HOCH_RS06090 (WP_012826435.1, 324 aa), HOCH_RS06365 (WP_012826487.1, 228 aa), HOCH_RS06765 (WP_012826565.1, 171 aa), HOCH_RS07260 (WP_233104225.1, 214 aa), HOCH_RS07370 (WP_012826685.1, 323 aa), HOCH_RS07620 (WP_012826736.1, 189 aa), HOCH_RS07775 (WP_012826764.1, 161 aa), HOCH_RS08410 (WP_012826890.1, 207 aa), HOCH_RS10485 (WP_045118839.1, 169 aa), HOCH_RS10560 (WP_012827310.1, 174 aa), HOCH_RS10855 (WP_012827371.1, 296 aa), HOCH_RS15225 (WP_012828216.1, 174 aa), HOCH_RS16230 (WP_012828416.1, 226 aa), HOCH_RS18025 (WP_012828775.1, 226 aa), HOCH_RS20390 (WP_012829227.1, 207 aa), HOCH_RS20585 (WP_012829263.1, 205 aa), HOCH_RS21290 (WP_012829403.1, 320 aa), HOCH_RS24235 (WP_053333266.1, 183 aa), HOCH_RS24435 (WP_012830012.1, 216 aa), HOCH_RS24470 (WP_012830019.1, 191 aa), HOCH_RS26515 (WP_012830416.1, 220 aa), HOCH_RS27735 (WP_012830653.1, 189 aa), HOCH_RS28135 (WP_012830730.1, 216 aa), HOCH_RS28300 (WP_012830763.1, 261 aa), HOCH_RS30800 (WP_012831264.1, 179 aa), HOCH_RS30935 (WP_233104128.1, 219 aa), HOCH_RS30945 (WP_012831293.1, 184 aa), HOCH_RS32995 (WP_012831701.1, 225 aa), HOCH_RS34220 (WP_275942107.1, 260 aa), HOCH_RS35060 (WP_012826540.1, 433 aa), HOCH_RS36370 (WP_012829384.1, 203 aa), HOCH_RS41745 (WP_199350934.1, 314 aa)
- RpoN, DNA-directed RNA polymerase specialized sigma subunit, sigma54 homolog (COG1508): HOCH_RS13470 (WP_012827891.1, 494 aa)
- RpoZ, DNA-directed RNA polymerase, subunit K/omega (COG1758): HOCH_RS27000 (WP_012830511.1, 80 aa)
- FliA, DNA-directed RNA polymerase specialized sigma subunit (COG1191): HOCH_RS15765 (WP_233104265.1, 201 aa), HOCH_RS30460 (WP_012831195.1, 244 aa)
Not found in this genome: RpoE (COG3343), RpoEps (COG5503), RpoF (COG1460), RPB5 (COG2012), RPB7 (COG1095), RPB9 (COG1594), RPB11 (COG1761), RPC10 (COG1996)

Pathway or system: RNA polymerase.
